EMBL GEMs Thermicanus aegyptius DSM 12793: Transport, extracellular
Organism: Thermicanus aegyptius DSM 12793
30 reactions and 11 genes.
The model file names no subsystems; reactions are grouped by the subsystem or pathway that their identifiers have in BiGG, VMH, KEGG or MetaCyc, so a group may be only a fragment of its pathway.

1. Acetoacetate transport via proton symport (ACACt2)
   Acetoacetate [extracellular space] + H+ [extracellular space] <=> Acetoacetate [cytosol] + H+ [cytosol]

2. Acetaldehyde reversible transport (ACALDt)
   Acetaldehyde [extracellular space] <=> Acetaldehyde [cytosol]
   Genes: none (spontaneous)

3. L alanine reversible transport via proton symport (ALAt2r)
   L-Alanine [extracellular space] + H+ [extracellular space] <=> L-Alanine [cytosol] + H+ [cytosol]
   Genes: WP_005586450.1

4. Alanine-Sodium symporter (ALAt4)
   L-Alanine [extracellular space] + Sodium [extracellular space] => L-Alanine [cytosol] + Sodium [cytosol]
   Genes: WP_005586450.1

5. Aspartate transport via proton symport (2 H) (ASPt2_2)
   L-Aspartate [extracellular space] + 2 H+ [extracellular space] => L-Aspartate [cytosol] + 2 H+ [cytosol]
   Genes: WP_028987479.1

6. Benzoate transport (diffusion) (BZt)
   Benzoate [extracellular space] <=> Benzoate [cytosol]
   Genes: none (spontaneous)

7. Lysine/Cadaverine antiporter (CADVt)
   1,5-Diaminopentane [cytosol] + H+ [extracellular space] + L-Lysine [extracellular space] => H+ [cytosol] + L-Lysine [cytosol] + 1,5-Diaminopentane [extracellular space]

8. Choline transport via proton symport (CHLt2)
   Choline [extracellular space] + H+ [extracellular space] <=> Choline [cytosol] + H+ [cytosol]

9. CO2 transporter via diffusion (CO2t)
   CO2 [extracellular space] <=> CO2 [cytosol]
   Genes: none (spontaneous)

10. Deoxyadenosine transport in via proton symport (DADNt2)
   Deoxyadenosine [extracellular space] + H+ [extracellular space] => Deoxyadenosine [cytosol] + H+ [cytosol]
   Genes: WP_084213543.1

11. Ethanolamine transport via diffusion  extracellular (ETHAt)
   Ethanolamine [extracellular space] <=> Ethanolamine [cytosol]

12. Fumarate transport via proton symport (2 H) (FUMt2_2)
   Fumarate [extracellular space] + 2 H+ [extracellular space] => Fumarate [cytosol] + 2 H+ [cytosol]
   Genes: WP_028987479.1

13. Glycine reversible transport via proton symport (GLYt2r)
   Glycine [extracellular space] + H+ [extracellular space] <=> Glycine [cytosol] + H+ [cytosol]
   Genes: WP_005586450.1

14. Guanosine transport in via proton symport (GSNt2)
   Guanosine [extracellular space] + H+ [extracellular space] => Guanosine [cytosol] + H+ [cytosol]
   Genes: WP_084213543.1

15. Guanine reversible transport via proton symport (GUAt2r)
   Guanine [extracellular space] + H+ [extracellular space] => Guanine [cytosol] + H+ [cytosol]
   Genes: WP_005589100.1

16. H2O transport via diffusion (H2Ot)
   H2O [extracellular space] <=> H2O [cytosol]
   Genes: none (spontaneous)

17. H2St
   Hydrogen sulfide [extracellular space] <=> Hydrogen sulfide [cytosol]
   Genes: none (spontaneous)

18. Hypoxanthine reversible transport via proton symport (HXANt2r)
   H+ [extracellular space] + Hypoxanthine [extracellular space] => H+ [cytosol] + Hypoxanthine [cytosol]
   Genes: WP_005589100.1

19. Potassium reversible transport  via proton symport (Kt2r)
   H+ [extracellular space] + Potassium [extracellular space] => H+ [cytosol] + Potassium [cytosol]
   Genes: WP_005588713.1 or (WP_005582998.1 and WP_005588713.1)

20. Malate transport via proton symport (2 H) (MALt2_2)
   2 H+ [extracellular space] + L-Malate [extracellular space] => 2 H+ [cytosol] + L-Malate [cytosol]
   Genes: WP_028987479.1

21. Sodium proton antiporter  HNA is 11 (NAt3_1)
   Sodium [cytosol] + H+ [extracellular space] => H+ [cytosol] + Sodium [extracellular space]
   Genes: WP_005586300.1 or WP_028987978.1

22. Ammonia reversible transport (NH4t)
   Ammonium [extracellular space] <=> Ammonium [cytosol]
   Genes: none (spontaneous)

23. NO transport (diffusion) (NOt)
   Nitric oxide [extracellular space] <=> Nitric oxide [cytosol]

24. O2 transport  diffusion (O2t)
   O2 [extracellular space] <=> O2 [cytosol]
   Genes: none (spontaneous)

25. Pantothenate reversible transport via proton symport (PNTOt2)
   H+ [extracellular space] + (R)-Pantothenate [extracellular space] <=> H+ [cytosol] + (R)-Pantothenate [cytosol]
   Genes: WP_028987760.1

26. L proline reversible transport via proton symport (PROt2r)
   H+ [extracellular space] + L-Proline [extracellular space] <=> H+ [cytosol] + L-Proline [cytosol]
   Genes: WP_052329693.1

27. Spermidine transport out via proton antiport (SPMDt3)
   Spermidine [cytosol] + H+ [extracellular space] => H+ [cytosol] + Spermidine [extracellular space]
   Genes: WP_005587555.1

28. Succinate transport via proton symport (2 H) (SUCCt2_2)
   2 H+ [extracellular space] + Succinate [extracellular space] => 2 H+ [cytosol] + Succinate [cytosol]
   Genes: WP_028987479.1

29. Succinate transport via proton symport (SUCCt2r)
   H+ [extracellular space] + Succinate [extracellular space] <=> H+ [cytosol] + Succinate [cytosol]
   Genes: WP_028987479.1

30. Xanthosine transport in via proton symport (XTSNt2)
   H+ [extracellular space] + Xanthosine [extracellular space] <=> H+ [cytosol] + Xanthosine [cytosol]
   Genes: WP_084213543.1

Genes: WP_005586450.1, WP_028987479.1, WP_084213543.1, WP_005589100.1, WP_005588713.1, WP_005582998.1, WP_005586300.1, WP_028987978.1, WP_028987760.1, WP_052329693.1, WP_005587555.1